Pathway: Olfactory transduction - Prionailurus viverrinus (fishing cat)
KEGG pathway pviv04740
Organism: Prionailurus viverrinus (fishing cat) (Eukaryotes > Animals > Mammals > Carnivora)
Projected from a reference pathway through KEGG orthologs, so not all of it need apply to this organism.
Class: Organismal Systems > Sensory system

Interactions and regulation (reference wiring, genes placed by orthology)
- Key: -> activation, -| inhibition, => induced expression, =| repressed expression, --- binding, -+- dissociation, ..> indirect effect, -/- lost interaction, ... state change.
- GNAL/GNB1/GNG7 -> ADCY3
- ADCY3 -> 3',5'-Cyclic AMP
- 3',5'-Cyclic AMP -> CNGA2/CNGA4/CNGB1
- Calcium cation -> ANO2
- Calcium cation -> NCALD (binding/association)
- NCALD -> GUCY2D/125146801 [GUCY2D_E]
- GUCY2D/125146801 [GUCY2D_E] -> 3',5'-Cyclic GMP
- 3',5'-Cyclic GMP -> PRKG1/PRKG2; CNGA3
- 3',5'-Cyclic AMP -> PRKACA/PRKACB
- RGS2 -| ADCY3
- 3',5'-Cyclic GMP -> PDE2A
- Calcium cation -> CALM3 group (CALM3, CALM2, CALM1, CALML4, CALML6, 125170921 [CALM], 125171182 [CALM]) (binding/association)
- CALM3 group -| CNGA2/CNGA4/CNGB1
- CALM3 group -> CAMK2G group (CAMK2G, CAMK2B, CAMK2D, CAMK2A); PDE1C/PDE1B/PDE1A
- CAMK2G group -| ADCY3 (phosphorylation)

Genes
- GRK2 (125146718): beta-adrenergic receptor kinase 1 isoform X1 [K00910; EC 2.7.11.15]
- GRK3 (125148744): beta-adrenergic receptor kinase 2 isoform X1 [K00910; EC 2.7.11.15]
- CALM3 (125153015): calmodulin-3 [K02183]
- CALM2 (125162422): calmodulin-2 [K02183]
- CALM1 (125168195): calmodulin-1 [K02183]
- CALML4 (125168883): LOW QUALITY PROTEIN: calmodulin-like protein 4 [K02183]
- 125170921: calmodulin-like [K02183]
- 125171182: calmodulin-like protein 3 [K02183]
- CALML6 (125174053): LOW QUALITY PROTEIN: calmodulin-like protein 6 [K02183]
- PRKACA (125160305): cAMP-dependent protein kinase catalytic subunit alpha isoform X1 [K04345; EC 2.7.11.11]
- PRKACB (125172461): cAMP-dependent protein kinase catalytic subunit beta isoform X1 [K04345; EC 2.7.11.11]
- ARRB2 (125151247): beta-arrestin [K04439]
- ARRB1 (125176393): beta-arrestin [K04439]
- CAMK2G (125147418): calcium/calmodulin-dependent protein kinase type II subunit gamma isoform X1 [K04515; EC 2.7.11.17]
- CAMK2B (125160440): calcium/calmodulin-dependent protein kinase type II subunit beta isoform X1 [K04515; EC 2.7.11.17]
- CAMK2D (125163373): calcium/calmodulin-dependent protein kinase type II subunit delta isoform X1 [K04515; EC 2.7.11.17]
- CAMK2A (125171549): calcium/calmodulin-dependent protein kinase type II subunit alpha [K04515; EC 2.7.11.17]
- GNB1 (125174023): guanine nucleotide-binding protein G(I)/G(S)/G(T) subunit beta-1 [K04536]
- GNG7 (125159625): guanine nucleotide-binding protein G(I)/G(S)/G(O) subunit gamma-7 [K04543]
- GNAL (125148870): guanine nucleotide-binding protein G(olf) subunit alpha isoform X1 [K04633]
- CNGA2 (125157842): cyclic nucleotide-gated olfactory channel [K04949]
- CNGA3 (125162267): cyclic nucleotide-gated cation channel alpha-3 [K04950]
- CNGA4 (125176223): cyclic nucleotide-gated cation channel alpha-4 isoform X1 [K04951]
- CNGB1 (125152543): cyclic nucleotide-gated cation channel beta-1 [K04952]
- SLC8A2 (125152384): sodium/calcium exchanger 2 isoform X1 [K05849]
- SLC8A1 (125162228): sodium/calcium exchanger 1 isoform X1 [K05849]
- SLC8A3 (125168304): sodium/calcium exchanger 3 isoform X1 [K05849]
- PRKG1 (125147777): cGMP-dependent protein kinase 1 isoform X1 [K07376; EC 2.7.11.12]
- ADCY3 (125162135): adenylate cyclase type 3 isoform X1 [K08043; EC 4.6.1.1]
- 125146801: guanylate cyclase D-like isoform X1 [K12321; EC 4.6.1.2]
- GUCY2D (125152205): retinal guanylyl cyclase 1 [K12321; EC 4.6.1.2]
- SLC24A4 (125168015): sodium/potassium/calcium exchanger 4 isoform X1 [K13752]
- PDE1C (125160376): dual specificity calcium/calmodulin-dependent 3',5'-cyclic nucleotide phosphodiesterase 1C isoform X1 [K13755; EC 3.1.4.17]
- PDE1B (125169717): dual specificity calcium/calmodulin-dependent 3',5'-cyclic nucleotide phosphodiesterase 1B isoform X1 [K13755; EC 3.1.4.17]
- PDE1A (125172657): dual specificity calcium/calmodulin-dependent 3',5'-cyclic nucleotide phosphodiesterase 1A isoform X1 [K13755; EC 3.1.4.17]
- RGS2 (125155160): regulator of G-protein signaling 2 [K18154]
- PDE2A (125147086): cGMP-dependent 3',5'-cyclic phosphodiesterase isoform X1 [K18283; EC 3.1.4.17]
- PRKG2 (125163996): cGMP-dependent protein kinase 2 isoform X1 [K19477; EC 2.7.11.12]
- ANO2 (125170179): anoctamin-2 [K19497]
- NCALD (125156647): neurocalcin delta [K19695]
